D-galactose degradation I (Leloir pathway) in Candidatus Alloclostridium intestinigallinarum
Subsystem of Alloclostridium_intestinigallinarum_corn_gapFilled_adapted (ParkinsonLab/Chicken_microbiome), a genome-scale metabolic model of Candidatus Alloclostridium intestinigallinarum. It holds 6 reactions and 2 genes.

1. UDPglucose:alpha-D-galactose-1-phosphate uridylyltransferase (rxn00701_c0), EC 2.7.7.12
   UDP-glucose + D-Galactose 1-phosphate <=> Glucose-1-phosphate + UDP-galactose  (cytosol)
   Genes: k141_1415_1858_782
   MetaNetX MNXR105090

2. alpha-D-Glucose 1-phosphate 1,6-phosphomutase (rxn00704_c0), EC 5.4.2.2, 2.7.5.1
   Glucose-1-phosphate <=> D-glucose-6-phosphate  (cytosol)
   Genes: k141_70_1283_2851
   KEGG R08639; MetaNetX MNXR102548

3. alpha-D-glucose 1,6-phosphomutase (rxn12204_c0), EC 5.4.2.2, 2.7.5.1
   Glucose-1-phosphate <=> beta-D-Glucose 6-phosphate  (cytosol)
   Genes: k141_70_1283_2851

4. D-Ribose 1,5-phosphomutase (rxn00778_c0), EC 5.4.2.2, 2.7.5.1
   Ribose 1-phosphate <=> ribose-5-phosphate  (cytosol)
   Genes: k141_70_1283_2851
   MetaNetX MNXR106810

5. alpha-D-Hexose 1-phosphate 1,6-phosphomutase (rxn02379_c0), EC 5.4.2.2, 2.7.5.1
   alpha-D-Hexose 1-phosphate <=> alpha-D-Hexose 6-phosphate  (cytosol)
   Genes: k141_70_1283_2851
   KEGG R03319; MetaNetX MNXR108091

6. D-Ribose 1,5-phosphomutase (rxn15115_c0), EC 5.4.2.2, 2.7.5.1
   Ribose 1-phosphate <=> alpha-D-Ribose 5-phosphate  (cytosol)
   Genes: k141_70_1283_2851